EMBL GEMs Nonomuraea pusilla DSM 43357: Amino Acid Metabolism
Organism: Nonomuraea pusilla DSM 43357
3 reactions and 5 genes.
The model file names no subsystems; reactions are grouped by the subsystem or pathway that their identifiers have in BiGG, VMH, KEGG or MetaCyc, so a group may be only a fragment of its pathway.

reaction | equation | compartment | EC | gene rule | PMID
L-alanine dehydrogenase | L-Alanine + H2O + Nicotinamide adenine dinucleotide → H+ + Nicotinamide adenine dinucleotide - reduced + Ammonium + Pyruvate | cytosol | 1.4.1.1 | WP_091099679.1 | -
Pyridoxal-5-phosphate synthase | Glyceraldehyde 3-phosphate + L-Glutamine + Alpha-D-Ribose 5-phosphate → L-Glutamate + H+ + 3 H2O + Phosphate + Pyridoxal 5'-phosphate | cytosol | - | WP_055505560.1 and WP_055505562.1 | -
Ornithine transacetylase | N2-Acetyl-L-ornithine + L-Glutamate ⇌ N-Acetyl-L-glutamate + Ornithine | cytosol | 2.3.1.35 | WP_055505483.1 or WP_091105753.1 | -

Genes: WP_091099679.1, WP_055505483.1, WP_091105753.1, WP_055505560.1, WP_055505562.1